One subsystem of fwgem Scytosiphon promiscuus MALE, a genome-scale metabolic model of Scytosiphon promiscuus: 4 reactions and 31 genes.

- glutathione + RX => a glutathione-S-conjugate + Halide in the cytosol. GSHTRAN-RXN, encoded by (S_promiscuus_M_contig3_8968_1 and S_promiscuus_M_contig3_8967_1 and S_promiscuus_M_contig3_8969_1) or (S_promiscuus_M_contig3_9360_1 and S_promiscuus_M_contig3_9362_1 and S_promiscuus_M_contig3_9359_1) or (S_promiscuus_M_contig60_16654_1) or (S_promiscuus_M_contig15_3378_1) or (S_promiscuus_M_contig6_16335_1) or (S_promiscuus_M_contig2_5564_1) or (S_promiscuus_M_contig1_514_1) or (S_promiscuus_M_contig20_5901_1) or (S_promiscuus_M_contig8_18150_1) or (S_promiscuus_M_contig48_14005_1) or (S_promiscuus_M_contig29_8400_1) or (S_promiscuus_M_contig10_943_1) or (S_promiscuus_M_contig25_7252_1) or (S_promiscuus_M_contig8_18470_1) or (S_promiscuus_M_contig35_10804_1) or (S_promiscuus_M_contig33_10551_1) or (S_promiscuus_M_contig29_8477_1) or (S_promiscuus_M_contig30_9638_1) or (S_promiscuus_M_contig1_228_1) or (S_promiscuus_M_contig45_13683_1) or (S_promiscuus_M_contig62_16752_1) or (S_promiscuus_M_contig43_13389_1) or (S_promiscuus_M_contig3_9105_1) or (S_promiscuus_M_contig9_19096_1 and S_promiscuus_M_contig9_19097_1) or (S_promiscuus_M_contig3_8967_1 and S_promiscuus_M_contig3_9360_1 and S_promiscuus_M_contig3_8968_1 and S_promiscuus_M_contig3_8969_1 and S_promiscuus_M_contig3_9362_1 and S_promiscuus_M_contig3_9359_1).
- a glutathione-S-conjugate + H2O => an (L-cysteinylglycine)-S-conjugate + L-glutamate in the cytosol. RXN-6641, encoded by S_promiscuus_M_contig19_4669_1.
- 2-aminoprop-2-enoate => 2-iminopropanoate in the cytosol. RXN-15124, no gene assigned.
- 2-iminopropanoate + H2O => pyruvate + ammonium in the cytosol. RXN-15127, encoded by S_promiscuus_M_contig41_12975_1.

Genes: S_promiscuus_M_contig3_8968_1, S_promiscuus_M_contig3_8967_1, S_promiscuus_M_contig3_8969_1, S_promiscuus_M_contig3_9360_1, S_promiscuus_M_contig3_9362_1, S_promiscuus_M_contig3_9359_1, S_promiscuus_M_contig60_16654_1, S_promiscuus_M_contig15_3378_1, S_promiscuus_M_contig6_16335_1, S_promiscuus_M_contig2_5564_1, S_promiscuus_M_contig1_514_1, S_promiscuus_M_contig20_5901_1, S_promiscuus_M_contig8_18150_1, S_promiscuus_M_contig48_14005_1, S_promiscuus_M_contig29_8400_1, S_promiscuus_M_contig10_943_1, S_promiscuus_M_contig25_7252_1, S_promiscuus_M_contig8_18470_1, S_promiscuus_M_contig35_10804_1, S_promiscuus_M_contig33_10551_1, S_promiscuus_M_contig29_8477_1, S_promiscuus_M_contig30_9638_1, S_promiscuus_M_contig1_228_1, S_promiscuus_M_contig45_13683_1, S_promiscuus_M_contig62_16752_1, S_promiscuus_M_contig43_13389_1, S_promiscuus_M_contig3_9105_1, S_promiscuus_M_contig9_19096_1, S_promiscuus_M_contig9_19097_1, S_promiscuus_M_contig41_12975_1, S_promiscuus_M_contig19_4669_1

Subsystem: glutathione-mediated detoxification I